Glycolysis in Pyrobaculum oguniense TE7

Class: Carbohydrate degradation. Proteins placed by automatic annotation (unreviewed entries).

Sub-pathway: D-glyceraldehyde 3-phosphate from glycerone phosphate
Step 1 of 1: triose-phosphate isomerase (EC 5.3.1.1). Genes: tpiA (Pogu_1730, H6QCE3)
  D-glyceraldehyde 3-phosphate = dihydroxyacetone phosphate [RHEA:18585]

Sub-pathway: pyruvate from D-glyceraldehyde 3-phosphate
Step 1 of 5: glyceraldehyde-3-phosphate dehydrogenase (phosphorylating) (EC 1.2.1.12); glyceraldehyde-3-phosphate dehydrogenase (NAD(P)(+)) (phosphorylating) (EC 1.2.1.59). Genes: gap (Pogu_1600, H6Q998)
  D-glyceraldehyde 3-phosphate + phosphate + NAD(+) = (2R)-3-phospho-glyceroyl phosphate + NADH + H(+) [RHEA:10300]
  D-glyceraldehyde 3-phosphate + phosphate + NADP(+) = (2R)-3-phospho-glyceroyl phosphate + NADPH + H(+) [RHEA:10296]
Step 2 of 5: phosphoglycerate kinase (EC 2.7.2.3). Genes: pgk (Pogu_1599, H6Q997)
  (2R)-3-phosphoglycerate + ATP = (2R)-3-phospho-glyceroyl phosphate + ADP [RHEA:14801]
Step 3 of 5: phosphoglycerate mutase (2,3-diphosphoglycerate-dependent) (EC 5.4.2.11); phosphoglycerate mutase (2,3-diphosphoglycerate-independent) (EC 5.4.2.12). Genes: apgM (Pogu_0674, H6Q7F7)
  (2R)-2-phosphoglycerate = (2R)-3-phosphoglycerate [RHEA:15901]
Step 4 of 5: phosphopyruvate hydratase (EC 4.2.1.11). Genes: eno (Pogu_2434, H6QDB8)
  (2R)-2-phosphoglycerate = phosphoenolpyruvate + H2O [RHEA:10164]
Step 5 of 5: pyruvate kinase (EC 2.7.1.40). Genes: Pogu_2427 (H6QDB1)
  pyruvate + ATP = phosphoenolpyruvate + ADP + H(+) [RHEA:18157]
